# Glycolysis / Gluconeogenesis - Brevundimonas pondensis
KEGG pathway bpon00010
Organism: Brevundimonas pondensis (Prokaryotes > Bacteria > Alphaproteobacteria > Brevundimonas)
The steps and any description are KEGG's general ones. This genome's genes are matched to them by orthology.
Class: Metabolism > Carbohydrate metabolism

## Gluconeogenesis, oxaloacetate => fructose-6P (module M00003, complete in this genome)
1) Oxaloacetate => Phosphoenolpyruvate. GTP + Oxaloacetate <=> GDP + Phosphoenolpyruvate + CO2 (R00431, EC 4.1.1.32). Catalysed by phosphoenolpyruvate carboxykinase (GTP): IFE19_06185. Alternatively: ITP + Oxaloacetate <=> IDP + Phosphoenolpyruvate + CO2 (R00726, EC 4.1.1.32). Catalysed by phosphoenolpyruvate carboxykinase (GTP): IFE19_06185.
2) Phosphoenolpyruvate <=> 2-Phospho-D-glycerate. 2-Phospho-D-glycerate <=> Phosphoenolpyruvate + H2O (R00658, EC 4.2.1.11). Catalysed by enolase 1/2/3: eno (IFE19_08245).
3) 2-Phospho-D-glycerate <=> 3-Phospho-D-glycerate (R01518, EC 5.4.2.11). Catalysed by 2,3-bisphosphoglycerate-dependent phosphoglycerate mutase: gpmA (IFE19_17410).
4) 3-Phospho-D-glycerate <=> 3-Phospho-D-glyceroyl phosphate. ATP + 3-Phospho-D-glycerate <=> ADP + 3-Phospho-D-glyceroyl phosphate (R01512, EC 2.7.2.3). Catalysed by phosphoglycerate kinase: IFE19_12275.
5) 3-Phospho-D-glyceroyl phosphate <=> D-Glyceraldehyde 3-phosphate. D-Glyceraldehyde 3-phosphate + Orthophosphate + NAD+ <=> 3-Phospho-D-glyceroyl phosphate + NADH + H+ (R01061, EC 1.2.1.12, 1.2.1.59). Catalysed by glyceraldehyde 3-phosphate dehydrogenase (phosphorylating): gap (IFE19_12265); glyceraldehyde-3-phosphate dehydrogenase (NAD(P)+) (phosphorylating): IFE19_05335. Alternatively: D-Glyceraldehyde 3-phosphate + Orthophosphate + NADP+ <=> 3-Phospho-D-glyceroyl phosphate + NADPH + H+ (R01063, EC 1.2.1.59). Catalysed by glyceraldehyde-3-phosphate dehydrogenase (NAD(P)+) (phosphorylating): IFE19_05335.
6) D-Glyceraldehyde 3-phosphate <=> Glycerone phosphate (R01015, EC 5.3.1.1). Catalysed by triosephosphate isomerase (TIM): IFE19_08900.
7) Glycerone phosphate + D-Glyceraldehyde 3-phosphate <=> D-Fructose 1,6-bisphosphate. D-Fructose 1,6-bisphosphate <=> Glycerone phosphate + D-Glyceraldehyde 3-phosphate (R01068, EC 4.1.2.13). Catalysed by fructose-bisphosphate aldolase, class II: IFE19_12280.
8) D-Fructose 1,6-bisphosphate => D-Fructose 6-phosphate. D-Fructose 1,6-bisphosphate + H2O <=> D-Fructose 6-phosphate + Orthophosphate (R00762, EC 3.1.3.11). Catalysed by fructose-1,6-bisphosphatase I: IFE19_12845.

## Pyruvate oxidation, pyruvate => acetyl-CoA (module M00307, complete in this genome)
1) Pyruvate + Thiamin diphosphate => 2-(alpha-Hydroxyethyl)thiamine diphosphate. Pyruvate + Thiamin diphosphate <=> 2-(alpha-Hydroxyethyl)thiamine diphosphate + CO2 (R00014, EC 1.2.4.1). Catalysed by pyruvate dehydrogenase E1 component subunit alpha: pdhA (IFE19_08255); pyruvate dehydrogenase E1 component subunit beta: IFE19_08260.
2) 2-(alpha-Hydroxyethyl)thiamine diphosphate + Enzyme N6-(lipoyl)lysine <=> [Dihydrolipoyllysine-residue acetyltransferase] S-acetyldihydrolipoyllysine + Thiamin diphosphate (R03270, EC 1.2.4.1). Catalysed by pyruvate dehydrogenase E1 component subunit alpha: pdhA; pyruvate dehydrogenase E1 component subunit beta: IFE19_08260.
3) [Dihydrolipoyllysine-residue acetyltransferase] S-acetyldihydrolipoyllysine <=> Acetyl-CoA + Enzyme N6-(dihydrolipoyl)lysine. Acetyl-CoA + Enzyme N6-(dihydrolipoyl)lysine <=> CoA + [Dihydrolipoyllysine-residue acetyltransferase] S-acetyldihydrolipoyllysine (R02569, EC 2.3.1.12). Catalysed by pyruvate dehydrogenase E2 component (dihydrolipoyllysine-residue acetyltransferase): IFE19_08265.
  Alternative to steps 1-3: Pyruvate => Acetyl-CoA. Pyruvate + CoA + NAD+ <=> Acetyl-CoA + CO2 + NADH + H+ (R00209, EC 1.2.1.104). Catalysed by pyruvate dehydrogenase E1 component subunit alpha: pdhA; pyruvate dehydrogenase E1 component subunit beta: IFE19_08260; dihydrolipoyl dehydrogenase: lpdA (IFE19_00555), lpdA (IFE19_00780), lpdA (IFE19_08275); pyruvate dehydrogenase E2 component (dihydrolipoyllysine-residue acetyltransferase): IFE19_08265.
4) Enzyme N6-(dihydrolipoyl)lysine <=> Enzyme N6-(lipoyl)lysine. Enzyme N6-(dihydrolipoyl)lysine + NAD+ <=> Enzyme N6-(lipoyl)lysine + NADH + H+ (R07618, EC 1.8.1.4). Catalysed by dihydrolipoyl dehydrogenase: lpdA.

## Glycolysis (Embden-Meyerhof pathway), glucose => pyruvate (module M00001, partly present)
1) alpha-D-Glucose => alpha-D-Glucose 6-phosphate. ATP + alpha-D-Glucose <=> ADP + alpha-D-Glucose 6-phosphate (R01786, EC 2.7.1.2). Catalysed by glucokinase: glk (IFE19_02090).
2) alpha-D-Glucose 6-phosphate <=> D-Fructose 6-phosphate (R13199, EC 5.3.1.9). Catalysed by glucose-6-phosphate isomerase: pgi (IFE19_17040).
3) D-Fructose 6-phosphate => D-Fructose 1,6-bisphosphate. Reaction R00756 or R05805. No gene is listed for this step.
4) D-Fructose 1,6-bisphosphate <=> Glycerone phosphate + D-Glyceraldehyde 3-phosphate. Reaction R01068 (IFE19_12280), as in step 7 of module M00003.
5) Glycerone phosphate <=> D-Glyceraldehyde 3-phosphate. Reaction R01015 (IFE19_08900), as in step 6 of module M00003.
6) D-Glyceraldehyde 3-phosphate <=> 3-Phospho-D-glyceroyl phosphate. Reaction R01061 (gap, IFE19_05335), as in step 5 of module M00003. Alternatively: Reaction R01063 (IFE19_05335), as in step 5 of module M00003.
7) 3-Phospho-D-glyceroyl phosphate <=> 3-Phospho-D-glycerate. Reaction R01512 (IFE19_12275), as in step 4 of module M00003.
8) 3-Phospho-D-glycerate <=> 2-Phospho-D-glycerate. Reaction R01518 (gpmA), as in step 3 of module M00003.
9) 2-Phospho-D-glycerate <=> Phosphoenolpyruvate. Reaction R00658 (eno), as in step 2 of module M00003.
10) Phosphoenolpyruvate => Pyruvate. ATP + Pyruvate <=> ADP + Phosphoenolpyruvate (R00200, EC 2.7.1.40). Catalysed by pyruvate kinase: pyk (IFE19_03440).

## Further reactions
  alpha-D-Glucose <=> beta-D-Glucose (R01602, EC 5.1.3.3). Catalysed by aldose 1-epimerase: IFE19_15290.
  beta-D-Glucose => beta-D-Glucose 6-phosphate. ATP + beta-D-Glucose <=> ADP + beta-D-Glucose 6-phosphate (R01600, EC 2.7.1.2). Catalysed by glucokinase: glk.
  alpha-D-Glucose 6-phosphate <=> beta-D-Glucose 6-phosphate (R02739, EC 5.3.1.9). Catalysed by glucose-6-phosphate isomerase: pgi.
  alpha-D-Glucose 6-phosphate <=> beta-D-Fructose 6-phosphate (R02740, EC 5.3.1.9). Catalysed by glucose-6-phosphate isomerase: pgi.
  Pyruvate <=> Phosphoenolpyruvate. ATP + Pyruvate + H2O <=> AMP + Phosphoenolpyruvate + Orthophosphate (R00199, EC 2.7.9.2). Catalysed by pyruvate, water dikinase: ppsA (IFE19_05300).
  Pyruvate <=> Phosphoenolpyruvate. ATP + Pyruvate + Orthophosphate <=> AMP + Phosphoenolpyruvate + Diphosphate (R00206, EC 2.7.9.1). Catalysed by pyruvate, orthophosphate dikinase: IFE19_12055.
  Acetaldehyde <=> Acetate. Acetaldehyde + NAD+ + H2O <=> Acetate + NADH + H+ (R00710, EC 1.2.1.3). Catalysed by aldehyde dehydrogenase (NAD+): IFE19_04740.
  Acetaldehyde <=> Acetate. Acetaldehyde + NADP+ + H2O <=> Acetate + NADPH + H+ (R00711, EC 1.2.1.-). Catalysed by aldehyde dehydrogenase: IFE19_08495.
  Ethanol <=> Acetaldehyde. Ethanol + NADP+ <=> Acetaldehyde + NADPH + H+ (R00746, EC 1.1.1.2). Catalysed by alcohol dehydrogenase (NADP+): IFE19_04165.
  D-Glucose 1-phosphate <=> alpha-D-Glucose 6-phosphate (R00959, EC 5.4.2.2). Catalysed by phosphomannomutase / phosphoglucomutase: IFE19_17405.

## Modules complete in this genome
  Glycolysis, core module involving three-carbon compounds (M00002)
  Gluconeogenesis, oxaloacetate => fructose-6P (M00003)
  Pyruvate oxidation, pyruvate => acetyl-CoA (M00307)
